Phosphatidylglycerol biosynthesis in Oceanospirillum multiglobuliferum

Class: Phospholipid metabolism. Proteins placed by automatic annotation (unreviewed entries).

Sub-pathway: phosphatidylglycerol from CDP-diacylglycerol
Step 2 of 2: phosphatidylglycerophosphatase (EC 3.1.3.27). Genes: BTE48_13980 (A0A1T4S3D1)
  a 1,2-diacyl-sn-glycero-3-phospho-(1'-sn-glycero-3'-phosphate) + H2O = a 1,2-diacyl-sn-glycero-3-phospho-(1'-sn-glycerol) + phosphate [RHEA:33751]
